MapMan bin: Protein modification > targeting peptide maturation > endomembrane system
Species: Triticum aestivum
Database: MapMan bin assignment (PLAZA 5.0)
Identifier: 18.11.1
Parent bin: Protein modification > targeting peptide maturation
Child terms with annotated genes: Protein modification > targeting peptide maturation > endomembrane system > SPC endoplasmic signal peptidase complex (27); Protein modification > targeting peptide maturation > endomembrane system > site-1 protease (S1P) (3); Protein modification > targeting peptide maturation > endomembrane system > site-2 protease (S2P) (3); Protein modification > targeting peptide maturation > endomembrane system > signal peptidase (SPP) (24); Protein modification > targeting peptide maturation > endomembrane system > gamma secretase complex (14)

Protein modification > targeting peptide maturation > endomembrane system > SPC endoplasmic signal peptidase complex (27):
- LOC123113057 (signal peptidase complex subunit 3B)
- LOC123077262 (signal peptidase complex catalytic subunit SEC11C)
- LOC123059941 (probable signal peptidase complex subunit 3)
- LOC123141892 (signal peptidase complex catalytic subunit SEC11C)
- LOC123131069 (signal peptidase complex catalytic subunit SEC11C)
- LOC123131074 (signal peptidase complex catalytic subunit SEC11C)
- LOC123141900 (signal peptidase complex catalytic subunit SEC11C)
- LOC123134664 (signal peptidase complex catalytic subunit SEC11C)
- LOC123130452 (signal peptidase complex catalytic subunit SEC11A)
- LOC123189330 (probable signal peptidase complex subunit 2)
- LOC123053382 (signal peptidase complex catalytic subunit SEC11A)
- LOC123123338 (signal peptidase complex catalytic subunit SEC11A)
- LOC123053424 (probable signal peptidase complex subunit 2)
- LOC123045583 (probable signal peptidase complex subunit 2)
- LOC123068365 (probable signal peptidase complex subunit 3)
- LOC123145714 (signal peptidase complex catalytic subunit SEC11C)
- LOC123122577 (signal peptidase complex subunit 3B)
- LOC123062519 (probable signal peptidase complex subunit 1)
- LOC123141894 (signal peptidase complex catalytic subunit SEC11C)
- LOC123076909 (probable signal peptidase complex subunit 3)
- LOC123071337 (probable signal peptidase complex subunit 1)
- LOC123079672 (probable signal peptidase complex subunit 1)
- LOC123104772 (signal peptidase complex subunit 3B)
- LOC123141896 (signal peptidase complex catalytic subunit SEC11C)
- LOC123181832 (signal peptidase complex catalytic subunit SEC11A)
- LOC123105521 (signal peptidase complex catalytic subunit SEC11A)
- LOC123113822 (signal peptidase complex catalytic subunit SEC11A)

Protein modification > targeting peptide maturation > endomembrane system > site-1 protease (S1P) (3):
LOC123159906 LOC123154733 LOC123169567

Protein modification > targeting peptide maturation > endomembrane system > site-2 protease (S2P) (3):
LOC123061624 LOC123070245 LOC123078692

Protein modification > targeting peptide maturation > endomembrane system > signal peptidase (SPP) (24):
LOC123063047 LOC123071944 LOC123072509 LOC123080253 LOC123080732 LOC123088652 LOC123100011 LOC123129093 LOC123131778 LOC123135656 LOC123135657 LOC123139992 LOC123146262 LOC123147703 LOC123149859 LOC123149948 LOC123153537 LOC123157789 LOC123160720 LOC123164454 LOC123165311 LOC123166601 LOC123169786 TraesCS4A03G1244700

Protein modification > targeting peptide maturation > endomembrane system > gamma secretase complex (14):
LOC123096119, LOC123063517, LOC123091117, LOC123080846, LOC123063541, TraesCS3D03G0418700, LOC123145439, LOC123072662, LOC123138182, LOC123069689, LOC123128331, LOC123086863, LOC123072623, LOC123061106
